Organism: Enterocloster bolteae 90A9. Proteins placed by automatic annotation (unreviewed entries).

Sub-pathway: D-alanine from L-alanine
Step 1 of 1: alanine racemase (EC 5.1.1.1). Genes: HMPREF1085_00967 (R0AJH5), HMPREF1085_05007 (R0BQ64)
  L-alanine = D-alanine [RHEA:20249]

Pathway: D-alanine biosynthesis (amino-acid biosynthesis) in Enterocloster bolteae 90A9.
